Photosystem I in Parachlamydia acanthamoebae UV-7

Genome GCF_000253035.1 (Chlamydiota); 1 of 17 orthologous groups present.

- Ycf37, Photosystem I assembly protein Ycf37, contains TPR repeats (COG5714): PUV_RS03745 (WP_013924582.1, 270 aa)
Not found in this genome: PsaA (COG5701), PsaB (COG5702), PsaC (COG5703), PsaD (COG5704), PsaE (COG5705), PsaF (COG5706), PsaI (COG5707), PsaJ (COG5708), PsaK (COG5709), PsaL (COG5710), PsaM (COG5711), Ycf4 (COG5712), Ycf3 (COG5713), Ycf33 (COG5715), LHCA5 (COG5743), PsaX (COG5745)
